Enterococcus hirae 697
======================

Carbohydrate-active enzymes of this genome, by CAZy family (locus or protein name [GenBank protein]).
Taxonomy ID: 1354
Lineage: cellular organisms; Bacteria; Bacillati; Bacillota; Bacilli; Lactobacillales; Enterococcaceae; Enterococcus
Glycoside Hydrolases (GH) in 44 proteins; GlycosylTransferases (GT) in 33 proteins; Polysaccharide Lyases (PL) in 1 proteins; Carbohydrate Esterases (CE) in 2 proteins; Auxiliary Activitys (AA) in 3 proteins; Carbohydrate-Binding Modules (CBM) in 13 proteins

GH1
  LQ063_04435 [UQR04360.1]
  LQ063_11235 [UQR03285.1]
  LQ063_05580 [UQR04574.1]
  LQ063_02730 [UQR04057.1]
  LQ063_12385 [UQR03474.1]
  LQ063_02795 [UQR04069.1]
  LQ063_10230 [UQR03102.1]
  LQ063_05020 (fragment) [UQR04720.1]
  LQ063_05820 [UQR04618.1]
  LQ063_08730 [UQR02827.1]
GH2
  LQ063_05510 [UQR04562.1]
GH3
  LQ063_05565 [UQR04571.1]
GH4
  LQ063_08735 [UQR02828.1]
GH13
  LQ063_11445 [UQR03324.1]
  LQ063_01475 (TreC) [UQR03829.1]
  LQ063_06385 [UQR02404.1]
GH18+CBM12
  LQ063_10000 [UQR03058.1]
  LQ063_03895 [UQR04278.1]
GH20
  LQ063_04990 [UQR04465.1]
GH23
  LQ063_04605 [UQR04393.1]
GH25
  LQ063_03745 [UQR04249.1]
  LQ063_11605 [UQR03354.1]
GH29
  LQ063_01990 [UQR03922.1]
  LQ063_04980 (fragment) [UQR04463.1]
GH32
  LQ063_04730 [UQR04415.1]
GH35
  LQ063_02615 [UQR04037.1]
GH36
  LQ063_05505 [UQR04561.1]
GH38
  LQ063_10885 [UQR03226.1]
GH65
  LQ063_01340 [UQR03802.1]
GH73
  LQ063_07485 [UQR02606.1]
  LQ063_01450 [UQR03824.1]
GH73+CBM50
  LQ063_06825 [UQR02483.1]
GH73+CBM50+CBM50+CBM50+CBM50+CBM50+CBM50
  LQ063_11725 [UQR03375.1]
GH78
  LQ063_01695 [UQR03866.1]
  LQ063_01675 [UQR03862.1]
GH85+CBM32
  LQ063_09570 [UQR02981.1]
GH92
  LQ063_10900 [UQR03229.1]
GH123
  LQ063_05590 [UQR04576.1]
GH125
  LQ063_10890 [UQR03227.1]
GH170
  LQ063_05805 [UQR04616.1]
  LQ063_06905 [UQR02499.1]
  LQ063_02945 [UQR04097.1]
GHnc
  LQ063_02370 [UQR03993.1]
GT1
  LQ063_11050 [UQR03253.1]
GT2
  LQ063_07860 [UQR02678.1]
  LQ063_03735 [UQR04247.1]
  LQ063_03665 [UQR04233.1]
  LQ063_03775 [UQR04255.1]
  LQ063_03675 [UQR04235.1]
  LQ063_11310 [UQR03299.1]
  LQ063_07695 [UQR02648.1]
  LQ063_03760 [UQR04252.1]
  LQ063_11035 [UQR03250.1]
  LQ063_01105 [UQR03758.1]
  LQ063_10985 [UQR03243.1]
  LQ063_02495 [UQR04017.1]
  LQ063_11330 [UQR03302.1]
GT2+GT2
  LQ063_03725 [UQR04245.1]
GT4
  LQ063_08610 [UQR02809.1]
  LQ063_01090 (fragment) [UQR03755.1]
  LQ063_01115 [UQR03760.1]
  LQ063_03985 [UQR04292.1]
  LQ063_03990 [UQR04293.1]
  LQ063_01095 (fragment) [UQR03756.1]
GT8
  LQ063_05915 [UQR04633.1]
  LQ063_05910 [UQR04632.1]
GT28
  LQ063_03490 (MurG) [UQR04200.1]
GT32
  LQ063_11045 [UQR03252.1]
GT51
  LQ063_08770 [UQR02835.1]
  LQ063_06785 [UQR02476.1]
  LQ063_10870 [UQR03223.1]
GT119
  LQ063_07285 [UQR02569.1]
  LQ063_02520 [UQR04021.1]
  LQ063_04550 [UQR04382.1]
GTnc
  LQ063_11055 (fragment) [UQR03254.1]
  LQ063_03670 [UQR04234.1]
CE4
  LQ063_02060 [UQR03935.1]
CE9
  LQ063_05155 (NagA) [UQR04493.1]
AA10
  LQ063_10010 [UQR03060.1]
  LQ063_03900 [UQR04279.1]
  LQ063_10015 [UQR03061.1]
CBM5
  LQ063_09600 [UQR02987.1]
CBM16
  LQ063_05330 [UQR04526.1]
CBM32+PL8
  LQ063_03945 [UQR04286.1]
CBM34+GH13
  LQ063_06150 [UQR04672.1]
CBM50
  LQ063_07150 [UQR02544.1]
  LQ063_04705 [UQR04411.1]
  LQ063_10475 [UQR03150.1]
  LQ063_05125 [UQR04488.1]